A KEGG organism pathway
Organism: Brachybacterium huguangmaarense (Prokaryotes > Bacteria > Actinomycetota > Brachybacterium)
Derived from the reference map by orthology, which does not show that the pathway is active here.

[Reactions]
2-Oxo-3-hydroxy-4-phosphobutanoate <=> O-Phospho-4-hydroxy-L-threonine. O-Phospho-4-hydroxy-L-threonine + 2-Oxoglutarate <=> 2-Oxo-3-hydroxy-4-phosphobutanoate + L-Glutamate (R05085, EC 2.6.1.52). Catalysed by phosphoserine aminotransferase: serC (BRM3_13330).
Pyridoxine phosphate => Pyridoxal phosphate. Pyridoxine phosphate + Oxygen <=> Hydrogen peroxide + Pyridoxal phosphate (R00278, EC 1.4.3.5). Catalysed by pyridoxamine 5'-phosphate oxidase: pdxH (BRM3_04725).
D-Ribose 5-phosphate + D-Glyceraldehyde 3-phosphate + L-Glutamine => Pyridoxal phosphate. D-Ribose 5-phosphate + D-Glyceraldehyde 3-phosphate + L-Glutamine <=> Pyridoxal phosphate + L-Glutamate + 3 H2O + Orthophosphate (R10089, EC 4.3.3.6). Catalysed by pyridoxal 5'-phosphate synthase pdxS subunit: pdxS (BRM3_02670); pyridoxal 5'-phosphate synthase pdxT subunit: pdxT (BRM3_02665).
O-Phospho-4-hydroxy-L-threonine => 4-Hydroxy-L-threonine. O-Phospho-4-hydroxy-L-threonine + H2O <=> 4-Hydroxy-L-threonine + Orthophosphate (R05086, EC 4.2.3.1). Catalysed by threonine synthase: thrC (BRM3_09990).
Pyridoxine <=> Pyridoxal. Pyridoxine + NADP+ <=> Pyridoxal + NADPH + H+ (R01708, EC 1.1.1.65). Catalysed by pyridoxine 4-dehydrogenase: BRM3_00005.
Pyridoxal => Pyridoxal phosphate. ATP + Pyridoxal <=> ADP + Pyridoxal phosphate (R00174, EC 2.7.1.35). Catalysed by pyridoxine kinase: BRM3_02710.
Pyridoxine <=> Pyridoxal. Pyridoxine + Oxygen <=> Pyridoxal + Hydrogen peroxide (R01711, EC 1.4.3.5). Catalysed by pyridoxamine 5'-phosphate oxidase: pdxH.
Pyridoxine => Pyridoxine phosphate. ATP + Pyridoxine <=> ADP + Pyridoxine phosphate (R01909, EC 2.7.1.35). Catalysed by pyridoxine kinase: BRM3_02710.
Pyridoxamine phosphate => Pyridoxal phosphate. Pyridoxamine phosphate + H2O + Oxygen <=> Pyridoxal phosphate + Ammonia + Hydrogen peroxide (R00277, EC 1.4.3.5). Catalysed by pyridoxamine 5'-phosphate oxidase: pdxH.
Pyridoxamine <=> Pyridoxal. Pyridoxamine + H2O + Oxygen <=> Pyridoxal + Ammonia + Hydrogen peroxide (R01710, EC 1.4.3.5). Catalysed by pyridoxamine 5'-phosphate oxidase: pdxH.
Pyridoxamine => Pyridoxamine phosphate. ATP + Pyridoxamine <=> ADP + Pyridoxamine phosphate (R02493, EC 2.7.1.35). Catalysed by pyridoxine kinase: BRM3_02710.

The pathway described above: Vitamin B6 metabolism - Brachybacterium huguangmaarense
KEGG pathway bhq00750
Class: Metabolism > Metabolism of cofactors and vitamins

[Modules complete in this genome]
Pyridoxal phosphate biosynthesis, R5P + glyceraldehyde-3P + glutamine => pyridoxal-P (M00916)
